MapMan bin: Phytohormone action > abscisic acid > biosynthesis
Species: Digitaria exilis
Database: MapMan bin assignment (PLAZA 5.0)
Identifier: 11.1.1
Parent bin: Phytohormone action > abscisic acid
Child terms with annotated genes: Phytohormone action > abscisic acid > biosynthesis > zeaxanthin epoxidase (ABA1) (2); Phytohormone action > abscisic acid > biosynthesis > neoxanthin synthase (ABA4) (2); Phytohormone action > abscisic acid > biosynthesis > neoxanthin biosynthesis cofactor (NXD1) (3); Phytohormone action > abscisic acid > biosynthesis > neoxanthin cleavage protein (4); Phytohormone action > abscisic acid > biosynthesis > xanthoxin oxidase (ABA2) (4); Phytohormone action > abscisic acid > biosynthesis > xanthoxin oxidase molybdopterin sulfurase (ABA3) (2); Phytohormone action > abscisic acid > biosynthesis > abscisic aldehyde oxidase (12)

Phytohormone action > abscisic acid > biosynthesis > zeaxanthin epoxidase (ABA1) (2):
- Dexi7A01G0008010
- Dexi7B01G0008890

Phytohormone action > abscisic acid > biosynthesis > neoxanthin synthase (ABA4) (2):
- Dexi5A01G0008150
- Dexi5B01G0008660

Phytohormone action > abscisic acid > biosynthesis > neoxanthin biosynthesis cofactor (NXD1) (3):
- Dexi9B01G0018770
- Dexi4A01G0008720
- Dexi9A01G0019250

Phytohormone action > abscisic acid > biosynthesis > neoxanthin cleavage protein (4):
Dexi2A01G0003250, Dexi2B01G0003070, Dexi9A01G0015270, Dexi9B01G0013240

Phytohormone action > abscisic acid > biosynthesis > xanthoxin oxidase (ABA2) (4):
- Dexi9B01G0003730
- Dexi9B01G0003720
- Dexi9A01G0004030
- Dexi9A01G0004040

Phytohormone action > abscisic acid > biosynthesis > xanthoxin oxidase molybdopterin sulfurase (ABA3) (2):
- Dexi4A01G0020440
- Dexi4B01G0019860

Phytohormone action > abscisic acid > biosynthesis > abscisic aldehyde oxidase (12):
Dexi2A01G0009770 Dexi2B01G0009090 Dexi9A01G0005790 Dexi9A01G0005800 Dexi9A01G0005830 Dexi9A01G0005840 Dexi9A01G0005860 Dexi9A01G0005880 Dexi9B01G0005520 Dexi9B01G0005530 Dexi9B01G0005570 Dexi9B01G0005600
